L-lysine biosynthesis via DAP pathway in Qipengyuania oceanensis

Class: Amino-acid biosynthesis. Proteins placed by automatic annotation (unreviewed entries).

Sub-pathway: (S)-tetrahydrodipicolinate from L-aspartate
Step 1 of 4: aspartate kinase (EC 2.7.2.4). Genes: GRI48_07245 (A0A844YHJ0)
  L-aspartate + ATP = 4-phospho-L-aspartate + ADP [RHEA:23776]
Step 2 of 4: aspartate-semialdehyde dehydrogenase (EC 1.2.1.11). Genes: asd (GRI48_02715, A0A844YD61)
  L-aspartate 4-semialdehyde + phosphate + NADP(+) = 4-phospho-L-aspartate + NADPH + H(+) [RHEA:24284]
Step 3 of 4: 4-hydroxy-tetrahydrodipicolinate synthase (EC 4.3.3.7). Genes: dapA (GRI48_03030, A0A844YAK9)
  L-aspartate 4-semialdehyde + pyruvate = (2S,4S)-4-hydroxy-2,3,4,5-tetrahydrodipicolinate + H2O + H(+) [RHEA:34171]
Step 4 of 4: 4-hydroxy-tetrahydrodipicolinate reductase (EC 1.17.1.8). Genes: dapB (GRI48_10110, A0A844YIM3)
  (S)-2,3,4,5-tetrahydrodipicolinate + NADP(+) + H2O = (2S,4S)-4-hydroxy-2,3,4,5-tetrahydrodipicolinate + NADPH + H(+) [RHEA:35331]
  (S)-2,3,4,5-tetrahydrodipicolinate + NAD(+) + H2O = (2S,4S)-4-hydroxy-2,3,4,5-tetrahydrodipicolinate + NADH + H(+) [RHEA:35323]

Sub-pathway: LL-2,6-diaminopimelate from (S)-tetrahydrodipicolinate (succinylase route)
Step 1 of 3: 2,3,4,5-tetrahydropyridine-2,6-dicarboxylate N-succinyltransferase (EC 2.3.1.117). Genes: dapD (GRI48_12300, A0A844YIT7)
  (S)-2,3,4,5-tetrahydrodipicolinate + succinyl-CoA + H2O = (S)-2-succinylamino-6-oxoheptanedioate + CoA [RHEA:17325]
Step 3 of 3: succinyl-diaminopimelate desuccinylase (EC 3.5.1.18). Genes: dapE (GRI48_10100, A0A844YHZ9)
  N-succinyl-(2S,6S)-2,6-diaminopimelate + H2O = (2S,6S)-2,6-diaminopimelate + succinate [RHEA:22608]

Sub-pathway: DL-2,6-diaminopimelate from LL-2,6-diaminopimelate
Step 1 of 1: diaminopimelate epimerase (EC 5.1.1.7). Genes: dapF (GRI48_11690, A0A844YL66)
  (2S,6S)-2,6-diaminopimelate = meso-2,6-diaminopimelate [RHEA:15393]

Sub-pathway: L-lysine from DL-2,6-diaminopimelate
Step 1 of 1: diaminopimelate decarboxylase (EC 4.1.1.20). Genes: lysA (GRI48_10600, A0A844YH52)
  meso-2,6-diaminopimelate + H(+) = L-lysine + CO2 [RHEA:15101]
